Peptidoglycan biosynthesis in Parapedobacter indicus

Class: Cell wall biogenesis. Proteins placed by automatic annotation (unreviewed entries).

Member: D-alanine--D-alanine ligase (EC 6.3.2.4). Genes: ddl (SAMN05444682_105163, A0A1I3KCY6), ddl (SAMN05444682_11140, A0A1I3SHG3)
  2 D-alanine + ATP = D-alanyl-D-alanine + ADP + phosphate + H(+) [RHEA:11224]
Member: UDP-N-acetylmuramate dehydrogenase (EC 1.3.1.98). Genes: murB (SAMN05444682_102118, A0A1I3F1A7)
  UDP-N-acetyl-alpha-D-muramate + NADP(+) = UDP-N-acetyl-3-O-(1-carboxyvinyl)-alpha-D-glucosamine + NADPH + H(+) [RHEA:12248]
Member: glutamate racemase (EC 5.1.1.3). Genes: murI (SAMN05444682_101420, A0A1I3DEE6)
  L-glutamate = D-glutamate [RHEA:12813]
Member: UDP-N-acetylmuramoyl-L-alanine--D-glutamate ligase (EC 6.3.2.9). Genes: murD (SAMN05444682_11029, A0A1I3RMT0)
  UDP-N-acetyl-alpha-D-muramoyl-L-alanine + D-glutamate + ATP = UDP-N-acetyl-alpha-D-muramoyl-L-alanyl-D-glutamate + ADP + phosphate + H(+) [RHEA:16429]
Member: UDP-N-acetylglucosamine 1-carboxyvinyltransferase (EC 2.5.1.7). Genes: murA (SAMN05444682_101158, A0A1I3CRV5)
  phosphoenolpyruvate + UDP-N-acetyl-alpha-D-glucosamine = UDP-N-acetyl-3-O-(1-carboxyvinyl)-alpha-D-glucosamine + phosphate [RHEA:18681]
Member: UDP-N-acetylmuramate--L-alanine ligase (EC 6.3.2.8). Genes: murC (SAMN05444682_11032, A0A1I3RKC2)
  UDP-N-acetyl-alpha-D-muramate + L-alanine + ATP = UDP-N-acetyl-alpha-D-muramoyl-L-alanine + ADP + phosphate + H(+) [RHEA:23372]
Member: UDP-N-acetylmuramoyl-L-alanyl-D-glutamate--2,6-diaminopimelate ligase (EC 6.3.2.13). Genes: murE (SAMN05444682_11027, A0A1I3RKJ8)
  UDP-N-acetyl-alpha-D-muramoyl-L-alanyl-D-glutamate + meso-2,6-diaminopimelate + ATP = UDP-N-acetyl-alpha-D-muramoyl-L-alanyl-gamma-D-glutamyl-meso-2,6-diaminopimelate + ADP + phosphate + H(+) [RHEA:23676]
Member: peptidoglycan glycosyltransferase (EC 2.4.99.28). Genes: mtgA (SAMN05444682_102375, A0A1I3FKJ1)
  [GlcNAc-(1->4)-Mur2Ac(oyl-L-Ala-gamma-D-Glu-L-Lys-D-Ala-D-Ala)](n)-di-trans,octa-cis-undecaprenyl diphosphate + beta-D-GlcNAc-(1->4)-Mur2Ac(oyl-L-Ala-gamma-D-Glu-L-Lys-D-Ala-D-Ala)-di-trans,octa-cis-undecaprenyl diphosphate = [GlcNAc-(1->4)-Mur2Ac(oyl-L-Ala-gamma-D-Glu-L-Lys-D-Ala-D-Ala)](n+1)-di-trans,octa-cis-undecaprenyl diphosphate + di-trans,octa-cis-undecaprenyl diphosphate + H(+) [RHEA:23708]
Member: UDP-N-acetylmuramoyl-tripeptide--D-alanyl-D-alanine ligase (EC 6.3.2.10). Genes: murF (SAMN05444682_103265, A0A1I3H983)
  D-alanyl-D-alanine + UDP-N-acetyl-alpha-D-muramoyl-L-alanyl-gamma-D-glutamyl-meso-2,6-diaminopimelate + ATP = UDP-N-acetyl-alpha-D-muramoyl-L-alanyl-gamma-D-glutamyl-meso-2,6-diaminopimeloyl-D-alanyl-D-alanine + ADP + phosphate + H(+) [RHEA:28374]
Member: phospho-N-acetylmuramoyl-pentapeptide-transferase (EC 2.7.8.13). Genes: mraY (SAMN05444682_11028, A0A1I3RJV7)
  UDP-N-acetyl-alpha-D-muramoyl-L-alanyl-gamma-D-glutamyl-meso-2,6-diaminopimeloyl-D-alanyl-D-alanine + di-trans,octa-cis-undecaprenyl phosphate = di-trans,octa-cis-undecaprenyl diphospho-N-acetyl-alpha-D-muramoyl-L-alanyl-D-glutamyl-meso-2,6-diaminopimeloyl-D-alanyl-D-alanine + UMP [RHEA:28386]
Member: undecaprenyldiphospho-muramoylpentapeptide beta-N-acetylglucosaminyltransferase (EC 2.4.1.227). Genes: murG (SAMN05444682_11031, A0A1I3RLL8)
  di-trans,octa-cis-undecaprenyl diphospho-N-acetyl-alpha-D-muramoyl-L-alanyl-D-glutamyl-meso-2,6-diaminopimeloyl-D-alanyl-D-alanine + UDP-N-acetyl-alpha-D-glucosamine = di-trans,octa-cis-undecaprenyl diphospho-[N-acetyl-alpha-D-glucosaminyl-(1->4)]-N-acetyl-alpha-D-muramoyl-L-alanyl-D-glutamyl-meso-2,6-diaminopimeloyl-D-alanyl-D-alanine + UDP + H(+) [RHEA:31227]
Other members. Genes: SAMN05444682_1057 (A0A1I3JW51)
